Organism: Atopomonas hussainii. Proteins placed by automatic annotation (unreviewed entries).

Member: 3-hydroxyisobutyrate dehydrogenase (EC 1.1.1.31). Genes: SAMN05216214_105134 (A0A1H7K5E2)
  3-hydroxy-2-methylpropanoate + NAD(+) = 2-methyl-3-oxopropanoate + NADH + H(+) [RHEA:17681]

Pathway: L-valine degradation (amino-acid degradation) in Atopomonas hussainii.
